Organism: Planococcus maritimus. Proteins placed by automatic annotation (unreviewed entries).

Sub-pathway: XMP from xanthine
Step 1 of 1: xanthine phosphoribosyltransferase (EC 2.4.2.22). Genes: xpt (H1Q58_01660, A0A7D7RHZ6)
  XMP + diphosphate = xanthine + 5-phospho-alpha-D-ribose 1-diphosphate [RHEA:10800]

Pathway: XMP biosynthesis via salvage pathway (purine metabolism) in Planococcus maritimus.
